Glyoxylate and dicarboxylate metabolism - Thalassospira lucentensis
KEGG pathway tlu00630
Organism: Thalassospira lucentensis (Prokaryotes > Bacteria > Alphaproteobacteria > Thalassospira)
Derived from the reference map by orthology, which does not show that the pathway is active here.
Class: Metabolism > Carbohydrate metabolism

Propanoyl-CoA metabolism, propanoyl-CoA => succinyl-CoA (module M00741, complete in this genome)
(1) Propanoyl-CoA => (S)-Methylmalonyl-CoA. ATP + Propanoyl-CoA + HCO3- <=> ADP + Orthophosphate + (S)-Methylmalonyl-CoA (R01859, EC 6.4.1.3). Catalysed by propionyl-CoA carboxylase alpha subunit: accC (R1T41_14805); propionyl-CoA carboxylase beta subunit: R1T41_14800.
(2) (S)-Methylmalonyl-CoA => (R)-Methylmalonyl-CoA. (R)-Methylmalonyl-CoA <=> (S)-Methylmalonyl-CoA (R02765, EC 5.1.99.1). Catalysed by methylmalonyl-CoA/ethylmalonyl-CoA epimerase: mce (R1T41_19085).
(3) (R)-Methylmalonyl-CoA <=> Succinyl-CoA (R00833, EC 5.4.99.2). Catalysed by methylmalonyl-CoA mutase: R1T41_05645, scpA (R1T41_05650).

Ethylmalonyl pathway (module M00373, partly present)
(1) Acetyl-CoA => Acetoacetyl-CoA. 2 Acetyl-CoA <=> CoA + Acetoacetyl-CoA (R00238, EC 2.3.1.9). Catalysed by acetyl-CoA C-acetyltransferase: R1T41_04225, R1T41_06065.
(2) Acetoacetyl-CoA => (R)-3-Hydroxybutanoyl-CoA. (R)-3-Hydroxybutanoyl-CoA + NADP+ <=> Acetoacetyl-CoA + NADPH + H+ (R01977, EC 1.1.1.36). Catalysed by acetoacetyl-CoA reductase: phbB (R1T41_04220).
(3) (R)-3-Hydroxybutanoyl-CoA => Crotonoyl-CoA. (R)-3-Hydroxybutanoyl-CoA <=> Crotonoyl-CoA + H2O (R03027, EC 4.2.1.55). Catalysed by 3-hydroxybutyryl-CoA dehydratase: R1T41_04550.
(4) Crotonoyl-CoA => (2S)-Ethylmalonyl-CoA. (2S)-Ethylmalonyl-CoA + NADP+ <=> Crotonoyl-CoA + CO2 + NADPH + H+ (R09291, EC 1.3.1.85). Catalysed by crotonyl-CoA carboxylase/reductase: ccrA (R1T41_05150).
(5) (2S)-Ethylmalonyl-CoA <=> (2R)-Ethylmalonyl-CoA (R09979, EC 5.1.99.1). Catalysed by methylmalonyl-CoA/ethylmalonyl-CoA epimerase: mce.
(6) (2R)-Ethylmalonyl-CoA <=> (2S)-Methylsuccinyl-CoA (R09292, EC 5.4.99.63). Catalysed by ethylmalonyl-CoA mutase: R1T41_05145.
(7) (2S)-Methylsuccinyl-CoA => 2-Methylfumaryl-CoA. (2S)-Methylsuccinyl-CoA + Electron-transferring flavoprotein <=> 2-Methylfumaryl-CoA + Reduced electron-transferring flavoprotein (R09293, EC 1.3.8.12). Catalysed by (2S)-methylsuccinyl-CoA dehydrogenase: R1T41_05155.
(8) 2-Methylfumaryl-CoA => L-erythro-3-Methylmalyl-CoA. L-erythro-3-Methylmalyl-CoA <=> 2-Methylfumaryl-CoA + H2O (R05076, EC 4.2.1.148). Catalysed by 2-methylfumaryl-CoA hydratase: R1T41_05980.
(9) L-erythro-3-Methylmalyl-CoA => Propanoyl-CoA + Glyoxylate. Propanoyl-CoA + Glyoxylate <=> L-erythro-3-Methylmalyl-CoA (R00934, EC 4.1.3.24). Catalysed by malyl-CoA/(S)-citramalyl-CoA lyase: R1T41_11295.
(10) Glyoxylate <=> L-Malyl-CoA. L-Malyl-CoA <=> Acetyl-CoA + Glyoxylate (R00473, EC 4.1.3.24). Catalysed by malyl-CoA/(S)-citramalyl-CoA lyase: R1T41_11295.
(11) L-Malyl-CoA => (S)-Malate. Reaction R10612. No gene is listed for this step.
(12) From the product of step 9: Propanoyl-CoA => (S)-Methylmalonyl-CoA. Reaction R01859 (accC, R1T41_14800), as in step 1 of module M00741.
(13) (S)-Methylmalonyl-CoA => (R)-Methylmalonyl-CoA. Reaction R02765 (mce), as in step 2 of module M00741.
(14) (R)-Methylmalonyl-CoA => Succinyl-CoA. Reaction R00833 (R1T41_05645, scpA), as in step 3 of module M00741.

Glyoxylate cycle (module M00012, partly present)
(1) Acetyl-CoA + Oxaloacetate <=> Citrate. Citrate + CoA <=> Acetyl-CoA + H2O + Oxaloacetate (R00351, EC 2.3.3.1). Catalysed by citrate synthase: R1T41_16680, R1T41_18965.
(2) Citrate <=> cis-Aconitate. Citrate <=> cis-Aconitate + H2O (R01325, EC 4.2.1.3). Catalysed by aconitate hydratase A / 2-methylisocitrate dehydratase: acnA (R1T41_04850).
(3) cis-Aconitate <=> Isocitrate. Isocitrate <=> cis-Aconitate + H2O (R01900, EC 4.2.1.3). Catalysed by aconitate hydratase A / 2-methylisocitrate dehydratase: acnA.
(4) Isocitrate => Glyoxylate. Reaction R00479. No gene is listed for this step.
(5) Acetyl-CoA + Glyoxylate => (S)-Malate. (S)-Malate + CoA <=> Acetyl-CoA + H2O + Glyoxylate (R00472, EC 2.3.3.9). Catalysed by malate synthase: R1T41_09525. Alternatively: Reaction R00473 (R1T41_11295), as in step 10 of module M00373. Then: L-Malyl-CoA + H2O <=> (S)-Malate + CoA (R10612). No gene is listed for this reaction.
(6) (S)-Malate <=> Oxaloacetate. (S)-Malate + NAD+ <=> Oxaloacetate + NADH + H+ (R00342, EC 1.1.1.37). Catalysed by malate dehydrogenase: mdh (R1T41_09705).

Further reactions
* 2-Phosphoglycolate => Glycolate. 2-Phosphoglycolate + H2O <=> Glycolate + Orthophosphate (R01334, EC 3.1.3.18). Catalysed by phosphoglycolate phosphatase: R1T41_14755, R1T41_18415, R1T41_21440.
* Glycolate + Oxygen <=> Glyoxylate + Hydrogen peroxide (R00475, EC 1.1.3.15). Catalysed by glycolate dehydrogenase FAD-linked subunit: R1T41_05420; glycolate dehydrogenase FAD-binding subunit: glcE (R1T41_05415); glycolate dehydrogenase iron-sulfur subunit: glcF (R1T41_05410).
* Glycine => L-Serine. 5,10-Methylenetetrahydrofolate + Glycine + H2O <=> Tetrahydrofolate + L-Serine (R00945, EC 2.1.2.1). Catalysed by glycine hydroxymethyltransferase: glyA (R1T41_18555).
* Hydroxypyruvate => D-Glycerate. D-Glycerate + NAD+ <=> Hydroxypyruvate + NADH + H+ (R01388, EC 1.1.1.26, 1.1.1.81). Catalysed by glyoxylate reductase: R1T41_11395; glyoxylate/hydroxypyruvate reductase: R1T41_07835.
* Hydroxypyruvate => D-Glycerate. D-Glycerate + NADP+ <=> Hydroxypyruvate + NADPH + H+ (R01392, EC 1.1.1.79, 1.1.1.81). Catalysed by glyoxylate/hydroxypyruvate reductase: R1T41_07835.
* Glycine => Ammonia. Glycine + Tetrahydrofolate + NAD+ <=> 5,10-Methylenetetrahydrofolate + Ammonia + CO2 + NADH + H+ (R01221, EC 1.4.1.27). Catalysed by glycine cleavage system P protein (glycine dehydrogenase) subunit 1: gcvPA (R1T41_05090); glycine cleavage system P protein (glycine dehydrogenase) subunit 2: gcvPB (R1T41_05085); dihydrolipoyl dehydrogenase: lpdA (R1T41_09680), lpdA (R1T41_18865); glycine cleavage system T protein (aminomethyltransferase): gcvT (R1T41_05100); glycine cleavage system H protein: gcvH (R1T41_05095).
* Formate <=> CO2. Formate + NAD+ <=> H+ + CO2 + NADH (R00519, EC 1.17.1.9). Catalysed by formate dehydrogenase major subunit: fdhF (R1T41_01350); formate dehydrogenase iron-sulfur subunit: R1T41_01355; formate dehydrogenase subunit delta: R1T41_01345; formate dehydrogenase subunit gamma: R1T41_01360.
* Glycolate <=> Glyoxylate. Glycolate + NADP+ <=> Glyoxylate + NADPH + H+ (R00465, EC 1.1.1.79). Catalysed by glyoxylate/hydroxypyruvate reductase: R1T41_07835.
* Glycolate => Glyoxylate. Glycolate + Acceptor <=> Glyoxylate + Reduced acceptor (R00476, EC 1.1.99.14). Catalysed by glycolate dehydrogenase FAD-linked subunit: R1T41_05420; glycolate dehydrogenase FAD-binding subunit: glcE; glycolate dehydrogenase iron-sulfur subunit: glcF.
* Glycolate <=> Glyoxylate. Glycolate + NAD+ <=> Glyoxylate + NADH + H+ (R00717, EC 1.1.1.26). Catalysed by glyoxylate reductase: R1T41_11395.
* L-Glutamate => L-Glutamine. ATP + L-Glutamate + Ammonia <=> ADP + Orthophosphate + L-Glutamine (R00253, EC 6.3.1.2). Catalysed by glutamine synthetase: R1T41_09755, R1T41_15825, R1T41_17580, R1T41_19635, glnA (R1T41_20535).
* Hydroxypyruvate <=> 2-Hydroxy-3-oxopropanoate (R01394, EC 5.3.1.22). Catalysed by hydroxypyruvate isomerase: R1T41_15505.
* D-Glycerate => 2-Phospho-D-glycerate. D-Glycerate + ATP <=> 2-Phospho-D-glycerate + ADP (R08572, EC 2.7.1.165). Catalysed by glycerate 2-kinase: R1T41_15510.
* Acetate => Acetyl-CoA. ATP + Acetate + CoA <=> AMP + Diphosphate + Acetyl-CoA (R00235, EC 6.2.1.1). Catalysed by acetyl-CoA synthetase: R1T41_06400, acs (R1T41_08765).
* 4-Hydroxy-2-oxoglutarate <=> Pyruvate + Glyoxylate (R00470, EC 4.1.3.42). Catalysed by 2-dehydro-3-deoxyphosphogluconate aldolase / (4S)-4-hydroxy-2-oxoglutarate aldolase: R1T41_14335.
* N-Formylderivatives => Formate. N-Formyl-L-glutamate + H2O <=> Formate + L-Glutamate (R00525, EC 3.5.1.68). Catalysed by N-formylglutamate deformylase: hutG (R1T41_06305).
* N-Formylderivatives => Formate. 10-Formyltetrahydrofolate + H2O <=> Formate + Tetrahydrofolate (R00944, EC 3.5.1.10). Catalysed by formyltetrahydrofolate deformylase: purU (R1T41_09245), purU (R1T41_21910).

Modules complete in this genome
* Propanoyl-CoA metabolism, propanoyl-CoA => succinyl-CoA (M00741)
* Glycine cleavage system (M00621)
